Protoheme biosynthesis in Rickettsia monacensis

Class: Porphyrin-containing compound metabolism. Proteins placed by automatic annotation (unreviewed entries).

Sub-pathway: protoheme from protoporphyrin-IX
Step 1 of 1: protoporphyrin ferrochelatase (EC 4.98.1.1); coproporphyrin ferrochelatase (EC 4.99.1.9). Genes: hemH (RMONA_02170, A0A0B7IY43)
  heme b + 2 H(+) = protoporphyrin IX + Fe(2+) [RHEA:22584]
  Fe-coproporphyrin III + 2 H(+) = coproporphyrin III + Fe(2+) [RHEA:49572]
